Organism: Paenibacillus lautus. Proteins placed by automatic annotation (unreviewed entries).

Sub-pathway: S-methyl-5-thio-alpha-D-ribose 1-phosphate from S-methyl-5'-thioadenosine (hydrolase route)
Step 2 of 2: S-methyl-5-thioribose kinase (EC 2.7.1.100). Genes: mtnK (D5F53_05035, A0A385TJP6)
  5-(methylsulfanyl)-D-ribose + ATP = 5-(methylsulfanyl)-alpha-D-ribose 1-phosphate + ADP + H(+) [RHEA:22312]

Sub-pathway: L-methionine from S-methyl-5-thio-alpha-D-ribose 1-phosphate
Step 1 of 6: S-methyl-5-thioribose-1-phosphate isomerase (EC 5.3.1.23). Genes: mtnA (D5F53_05030, A0A385TG93)
  5-(methylsulfanyl)-alpha-D-ribose 1-phosphate = 5-(methylsulfanyl)-D-ribulose 1-phosphate [RHEA:19989]
Step 2 of 6: methylthioribulose 1-phosphate dehydratase (EC 4.2.1.109). Genes: mtnB (D5F53_18340, A0A385TRG8)
  5-(methylsulfanyl)-D-ribulose 1-phosphate = 5-methylsulfanyl-2,3-dioxopentyl phosphate + H2O [RHEA:15549]
Step 4 of 6: 2-hydroxy-3-keto-5-methylthiopentenyl-1-phosphate phosphatase (EC 3.1.3.87). Genes: mtnX (D5F53_18335, A0A385TNR9)
  2-hydroxy-5-methylsulfanyl-3-oxopent-1-enyl phosphate + H2O = 1,2-dihydroxy-5-(methylsulfanyl)pent-1-en-3-one + phosphate [RHEA:14481]
Step 5 of 6: acireductone dioxygenase (Fe(2+)-requiring) (EC 1.13.11.54); acireductone dioxygenase (Ni(2+)-requiring) (EC 1.13.11.53). Genes: mtnD (D5F53_17785, A0A385TQM3)
  1,2-dihydroxy-5-(methylsulfanyl)pent-1-en-3-one + O2 = 4-methylsulfanyl-2-oxobutanoate + formate + 2 H(+) [RHEA:24504]
  1,2-dihydroxy-5-(methylsulfanyl)pent-1-en-3-one + O2 = 3-(methylsulfanyl)propanoate + CO + formate + 2 H(+) [RHEA:14161]

Not placed at a step:
Other members. Genes: D5F53_20085 (A0A385TW39)

Pathway: L-methionine biosynthesis via salvage pathway (amino-acid biosynthesis) in Paenibacillus lautus.
